Escherichia fergusonii RHB41-C23
================================

Carbohydrate-active enzymes of this genome, by CAZy family (locus or protein name [GenBank protein]).
Taxonomy ID: 564
Lineage: cellular organisms; Bacteria; Pseudomonadati; Pseudomonadota; Gammaproteobacteria; Enterobacterales; Enterobacteriaceae; Escherichia
Glycoside Hydrolases (GH) in 44 proteins; GlycosylTransferases (GT) in 47 proteins; Carbohydrate Esterases (CE) in 4 proteins; Carbohydrate-Binding Modules (CBM) in 8 proteins

GH1 (4): HV014_08785 (BglA) [QLN37659.1]; HV014_13705 [QLN38559.1]; HV014_13390 (BglB) [QLN38502.1]; HV014_18870 (AscB) [QLN39504.1]
GH2 (1): HV014_07965 [QLN37508.1]
GH3 (2): HV014_05735 (BglX) [QLN37101.1]; HV014_03910 (NagZ) [QLN36770.1]
GH4 (2): HV014_01560 (CelF) [QLN36334.1]; HV014_13600 [QLN38539.1]
GH8 (1): HV014_12220 (BcsZ) [QLN38291.1]
GH13 (3): HV014_00745 (AmyA) [QLN36182.1]; HV014_12445 (MalS) [QLN38335.1]; HV014_16305 (TreC) [QLN39023.1]
GH19 (1): HV014_04665 [QLN36909.1]
GH23 (5): HV014_03610 (EmtA) [QLN36715.1]; HV014_14885 [QLN38769.1]; HV014_09120 (MltC) [QLN40137.1]; HV014_19610 (MltF) [QLN39631.1]; HV014_17105 (SltY) [QLN39171.1]
GH23+CBM50+CBM50 (1): HV014_18305 (MltD) [QLN39397.1]
GH24 (4): HV014_08185 (RrrD) [QLN37548.1]; HV014_16855 [QLN39126.1]; HV014_23645 (RrrD) [QLN40573.1]; HV014_22090 [QLN40265.1]
GH25 (1): HV014_05585 [QLN37072.1]
GH31 (1): HV014_13755 (YicI) [QLN38567.1]
GH37 (2): HV014_03595 [QLN36712.1]; HV014_12125 (TreF) [QLN38275.1]
GH38 (1): HV014_06630 (MngB) [QLN37260.1]
GH73 (1): HV014_04030 (FlgJ) [QLN36793.1]
GH77 (1): HV014_11510 (MalQ) [QLN38162.1]
GH102 (1): HV014_18395 (MltA) [QLN39411.1]
GH103 (1): HV014_18920 (MltB) [QLN39514.1]
GH104 (1): HV014_00060 [QLN36053.1]
GH108 (1): HV014_23240 [QLN40526.1]
GH186 (2): HV014_04180 (MdoG) [QLN40099.1]; HV014_02395 [QLN36488.1]
GHnc (3): HV014_12440 [QLN38334.1]; HV014_23105 [QLN40447.1]; HV014_03955 (YceG) [QLN36778.1]
GT2 (12): HV014_05345 (WcaA) [QLN37028.1]; HV014_04175 (MdoH) [QLN36820.1]; HV014_05325 (WcaE) [QLN37024.1]; HV014_04305 (PgaC) [QLN36844.1]; HV014_00720 (BcsA) [QLN36178.1]; HV014_06320 [QLN37211.1]; HV014_05250 [QLN37010.1]; HV014_05230 [QLN37006.1]; HV014_12640 [QLN38374.1]; HV014_21270 (ArnC) [QLN39939.1]; HV014_11880 [QLN38232.1]; HV014_12230 (BcsA) [QLN38293.1]
GT4 (9): HV014_05245 [QLN37009.1]; HV014_05300 (WcaI) [QLN37020.1]; HV014_05235 [QLN37007.1]; HV014_04360 [QLN36854.1]; HV014_05335 (WcaC) [QLN37026.1]; HV014_05270 (WcaL) [QLN37014.1]; HV014_13925 [QLN38601.1]; HV014_13885 (RfaG) [QLN38593.1]; HV014_13900 (WaaB) [QLN38596.1]
GT5 (1): HV014_11615 (GlgA) [QLN38181.1]
GT8 (2): HV014_13905 (WaaO) [QLN38597.1]; HV014_13910 (RfaJ) [QLN38598.1]
GT9 (3): HV014_13880 (RfaQ) [QLN38592.1]; HV014_13940 (RfaF) [QLN38604.1]; HV014_13935 (RfaC) [QLN38603.1]
GT19 (1): HV014_18155 (LpxB) [QLN39373.1]
GT20 (1): HV014_00565 (OtsA) [QLN36147.1]
GT26 (1): HV014_13030 (RffM) [QLN38440.1]
GT28 (1): HV014_17705 (MurG) [QLN39286.1]
GT30 (1): HV014_13875 (WaaA) [QLN38591.1]
GT35 (2): HV014_11515 (MalP) [QLN38163.1]; HV014_11610 (GlgP) [QLN38180.1]
GT51 (4): HV014_11400 (MrcA) [QLN38141.1]; HV014_17990 (MrcB) [QLN39342.1]; HV014_20070 (PbpC) [QLN39716.1]; HV014_10565 (MtgA) [QLN37986.1]
GT52 (1): HV014_13895 [QLN38595.1]
GT56 (1): HV014_13040 (RffT) [QLN38442.1]
GT73 (1): HV014_13920 (WaaZ) [QLN38600.1]
GT83 (1): HV014_21255 (ArnT) [QLN39936.1]
GT119 (2): HV014_17700 (FtsW) [QLN39285.1]; HV014_07115 (MrdB) [QLN40125.1]
GT120 (1): HV014_13035 (WzyE) [QLN38441.1]
GT121 (1): HV014_13930 (RfaL) [QLN38602.1]
GTnc (1): HV014_08590 (NrfB) [QLN37622.1]
CE4+GH153 (1): HV014_04300 (PgaB) [QLN36843.1]
CE8 (1): HV014_06445 [QLN37232.1]
CE9 (1): HV014_06915 (NagA) [QLN37314.1]
CE11 (1): HV014_17735 (LpxC) [QLN39292.1]
CBM34+GH13 (1): HV014_07800 (MalZ) [QLN37476.1]
CBM48+GH13 (2): HV014_11625 (GlgX) [QLN38183.1]; HV014_11630 (GlgB) [QLN38184.1]
CBM50 (4): HV014_01010 (MepM) [QLN36230.1]; HV014_08640 [QLN37630.1]; HV014_19110 (KbP) [QLN39547.1]; HV014_18700 (NlpD) [QLN39470.1]